Organism: Arthrobacter crusticola. Proteins placed by automatic annotation (unreviewed entries).

Member: coproporphyrinogen III oxidase (coproporphyrin-forming) (EC 1.3.3.15). Genes: hemG (E2F48_16700, A0A4R5TQE2)
  coproporphyrinogen III + 3 O2 = coproporphyrin III + 3 H2O2 [RHEA:43436]
Member: coproporphyrin ferrochelatase (EC 4.99.1.9). Genes: cpfC (E2F48_16690, A0A4R5TNX0)
  Fe-coproporphyrin III + 2 H(+) = coproporphyrin III + Fe(2+) [RHEA:49572]

Pathway: protoheme biosynthesis (porphyrin-containing compound metabolism) in Arthrobacter crusticola.
